UDP-N-acetyl-alpha-D-glucosamine biosynthesis in Acidihalobacter ferrooxydans

Class: Nucleotide-sugar biosynthesis. Proteins placed by automatic annotation (unreviewed entries).

Sub-pathway: UDP-N-acetyl-alpha-D-glucosamine from N-acetyl-alpha-D-glucosamine 1-phosphate
Step 1 of 1: UDP-N-acetylglucosamine diphosphorylase (EC 2.7.7.23); glucosamine-1-phosphate N-acetyltransferase (EC 2.3.1.157). Genes: glmU (BW247_16070, A0A1P8UKS3)
  N-acetyl-alpha-D-glucosamine 1-phosphate + UTP + H(+) = UDP-N-acetyl-alpha-D-glucosamine + diphosphate [RHEA:13509]
  alpha-D-glucosamine 1-phosphate + acetyl-CoA = N-acetyl-alpha-D-glucosamine 1-phosphate + CoA + H(+) [RHEA:13725]
